cytokinins degradation

Organism: Brassica oleracea var. capitata
Source: Boleracea_capitataCyc enzyme list, placed on PMN pathways by enzyme name (computationally predicted pathway/genome database)

Steps:
1. trans-zeatin riboside + H2O + FAD + H+ => adenosine + 3-methyl-4-trans-hydroxy-2-butenal + FADH2 (EC 1.5.99; RXN-4681)
   no enzyme is linked to this step in the database
2. cis-zeatin + H2O + FAD + H+ => 3-methyl-4-cis-hydroxy-2-butenal + adenine + FADH2 (EC 1.5.99; RXN-4662)
   no enzyme is linked to this step in the database
3. trans-zeatin + H2O + FAD + H+ => adenine + 3-methyl-4-trans-hydroxy-2-butenal + FADH2 (EC 1.5.99; RXN-4661)
   enzyme: trans-zeatin:FAD oxidoreductase, encoded by Bol037999, Bol014258, Bol033608, Bol022730
4. isopentenyl adenosine + H2O + FAD + H+ => adenosine + 3-methylbut-2-enal + FADH2 (EC 1.5.99; RXN-4641)
   no enzyme is linked to this step in the database
5. N6-dimethylallyladenine + FAD + H2O + H+ => 3-methylbut-2-enal + adenine + FADH2 (EC 1.5.99; RXN-4621)
   enzyme: isopentenyladenine:FAD oxidoreductase, encoded by Bol006929, Bol005172, Bol020547, Bol037999, Bol014258, Bol033608, Bol022730

Genes (7): Bol037999, Bol014258, Bol033608, Bol022730, Bol006929, Bol005172, Bol020547

Identifier: PWY-2841
Synonyms: Cytokinins oxidation
Pathway class: Cytokinin Degradation; Metabolic Clusters
Evidence in the reference record: author statement, experimental
References: PMID 11154345, 12721786

Summary (from the reference record of this pathway):
Cytokinins, which are N6-substituted purine derivatives, are a class of plant hormones that plays important physiological roles in plants, from promotion of cell division, to release of lateral buds from apical dominance or delay of senescence. Cytokinin homeostasis is regulated by the rate of biosynthesis, import, conjugation (mainly in the form of glycosides) and degradation. Cytokinins are irreversibly degraded by cytokinin oxidases which catalyse cleavage of the N6-isopentenyl-side chain resulting in formation of adenine-type compounds. Cytokinins isopentenyladenine, zeatins and their ribosides are cleaved in a single enzymatic step by oxidative side chain cleavage. This activity has been recorded in many plants and is thought to plant a key role in controlling cytokinin levels in plants.
